# Protein homeostasis > ubiquitin-proteasome system > N-degron pathways > Arg/N-degron pathway > Arg/N-recognin activities

Organism: Tripterygium wilfordii
Source: MapMan bin assignment (PLAZA 5.0)

Protein homeostasis > ubiquitin-proteasome system > N-degron pathways > Arg/N-degron pathway > Arg/N-recognin activities > type-I-residues E3 ubiquitin ligase (PRT6) (2):
- TWI74G1144
- TWI77G0691

Protein homeostasis > ubiquitin-proteasome system > N-degron pathways > Arg/N-degron pathway > Arg/N-recognin activities > type-II-residues E3 ubiquitin ligase (PRT1) (2):
- TWI36G1690
- TWI75G0239

Identifier: 19.2.1.2.2
Parent bin: Protein homeostasis > ubiquitin-proteasome system > N-degron pathways > Arg/N-degron pathway
Child terms with annotated genes: Protein homeostasis > ubiquitin-proteasome system > N-degron pathways > Arg/N-degron pathway > Arg/N-recognin activities > type-I-residues E3 ubiquitin ligase (PRT6) (2); Protein homeostasis > ubiquitin-proteasome system > N-degron pathways > Arg/N-degron pathway > Arg/N-recognin activities > type-II-residues E3 ubiquitin ligase (PRT1) (2)
